Plant reproduction > endosperm formation
Manihot esculenta, MapMan bin assignment (MapMan store resource 540)

Identifier: 28.5
Parent bin: Plant reproduction
Child terms with annotated genes: Plant reproduction > endosperm formation > endosperm formation factor (GLAUCE) (2)

Plant reproduction > endosperm formation > endosperm formation factor (GLAUCE) (2):
LOC110627748, LOC110629548
